Lysine metabolism in Paeniclostridium sordellii SSCC18838
Subsystem of AGORA2 Paeniclostridium sordellii SSCC18838, a genome-scale metabolic model of Paeniclostridium sordellii SSCC18838, version 2.01. It holds 5 reactions and 5 genes.
Reactions are grouped by the subsystem they have in other AGORA2 strains.

1. N-acetyl-L,L-diaminopimelate deacetylase, EC 3.5.1.47
   Water + N6-Acetyl-LL-2,6-diaminoheptanedioate <-> LL-2,6-Diaminoheptanedioate + Acetate  (cytoplasm)
   Genes: Paeniclostridium_sordellii_SSCC18838__.RAST.CDS.1876 or Paeniclostridium_sordellii_SSCC18838__.RAST.CDS.2733
   MetaNetX MNXR6536

2. diaminopimelate epimerase, EC 5.1.1.7
   LL-2,6-Diaminoheptanedioate <-> meso-2,6-Diaminoheptanedioate  (cytoplasm)
   Genes: Paeniclostridium_sordellii_SSCC18838__.RAST.CDS.627
   MetaNetX MNXR1432

3. L-2-Amino-6-oxopimelate conversion to 2,3,4,5-Tetrahydrodipicolinate (spontaneous)
   L-2-Amino-6-oxopimelate -> Water + proton + 2,3,4,5-Tetrahydrodipicolinate  (cytoplasm)
   MetaNetX MNXR15641

4. Lysine 2,3-aminomutase (EC 5.4.3.2)
   L-lysine <-> (3S)-3,6-Diaminohexanoate  (cytoplasm)
   Genes: Paeniclostridium_sordellii_SSCC18838__.RAST.CDS.2502
   MetaNetX MNXR3345

5. lysine decarboxylase, EC 4.1.1.18
   proton + L-lysine -> 1,5-Diaminopentane + Carbon dioxide  (cytoplasm)
   Genes: Paeniclostridium_sordellii_SSCC18838__.RAST.CDS.1906
   MetaNetX MNXR3346